Pathway: Glycine, serine and threonine metabolism - Crateriforma conspicua
KEGG pathway ccop00260
Organism: Crateriforma conspicua (Prokaryotes > Bacteria > Planctomycetota > Crateriforma)
Derived from the reference map by orthology, which does not show that the pathway is active here.
Class: Metabolism > Amino acid metabolism

Glycine cleavage system (module M00621, complete in this genome):
1. Glycine + Lipoylprotein <=> [Protein]-S8-aminomethyldihydrolipoyllysine + CO2 (R03425, EC 1.4.4.2). Catalysed by glycine cleavage system P protein (glycine dehydrogenase) subunit 1: gcvPA (Mal65_49740); glycine cleavage system P protein (glycine dehydrogenase) subunit 2: gcvPB (Mal65_49750).
2. [Protein]-S8-aminomethyldihydrolipoyllysine + Tetrahydrofolate <=> Dihydrolipoylprotein + 5,10-Methylenetetrahydrofolate + Ammonia (R04125, EC 2.1.2.10). Catalysed by glycine cleavage system T protein (aminomethyltransferase): gcvT (Mal65_49720).
3. Dihydrolipoylprotein => Lipoylprotein. Dihydrolipoylprotein + NAD+ <=> Lipoylprotein + NADH + H+ (R03815, EC 1.8.1.4). Catalysed by dihydrolipoyl dehydrogenase: lpdA (Mal65_08730), lpd (Mal65_21530).
4. From the substrate of step 2: Glycine + Tetrahydrofolate => Ammonia + 5,10-Methylenetetrahydrofolate. Glycine + Tetrahydrofolate + NAD+ <=> 5,10-Methylenetetrahydrofolate + Ammonia + CO2 + NADH + H+ (R01221, EC 1.4.1.27). Catalysed by glycine cleavage system P protein (glycine dehydrogenase) subunit 1: gcvPA; glycine cleavage system P protein (glycine dehydrogenase) subunit 2: gcvPB; dihydrolipoyl dehydrogenase: lpdA, lpd; glycine cleavage system T protein (aminomethyltransferase): gcvT; glycine cleavage system H protein: gcvH_1 (Mal65_28440), gcvH_2 (Mal65_49730).

Threonine biosynthesis, aspartate => homoserine => threonine (module M00018, partly present):
1. L-Aspartate => 4-Phospho-L-aspartate. ATP + L-Aspartate <=> ADP + 4-Phospho-L-aspartate (R00480, EC 2.7.2.4). Catalysed by aspartate kinase: lysC (Mal65_23820).
2. 4-Phospho-L-aspartate => L-Aspartate 4-semialdehyde. L-Aspartate 4-semialdehyde + Orthophosphate + NADP+ <=> 4-Phospho-L-aspartate + NADPH + H+ (R02291, EC 1.2.1.11). Catalysed by aspartate-semialdehyde dehydrogenase: asd (Mal65_48760).
3. L-Aspartate 4-semialdehyde <=> L-Homoserine. L-Homoserine + NAD+ <=> L-Aspartate 4-semialdehyde + NADH + H+ (R01773, EC 1.1.1.3). Catalysed by homoserine dehydrogenase: hom (Mal65_24000). Alternatively: L-Homoserine + NADP+ <=> L-Aspartate 4-semialdehyde + NADPH + H+ (R01775, EC 1.1.1.3). Catalysed by homoserine dehydrogenase: hom.
4. L-Homoserine => O-Phospho-L-homoserine. Reaction R01771. No gene is listed for this step.
5. O-Phospho-L-homoserine => L-Threonine. O-Phospho-L-homoserine + H2O <=> L-Threonine + Orthophosphate (R01466, EC 4.2.3.1). Catalysed by threonine synthase: thrC (Mal65_48380).

Serine biosynthesis, glycerate-3P => serine (module M00020, partly present):
1. 3-Phospho-D-glycerate <=> 3-Phosphonooxypyruvate. 3-Phospho-D-glycerate + NAD+ <=> 3-Phosphonooxypyruvate + NADH + H+ (R01513, EC 1.1.1.95). Catalysed by D-3-phosphoglycerate dehydrogenase / 2-oxoglutarate reductase: serA (Mal65_48650).
2. 3-Phosphonooxypyruvate <=> O-Phospho-L-serine. O-Phospho-L-serine + 2-Oxoglutarate <=> 3-Phosphonooxypyruvate + L-Glutamate (R04173, EC 2.6.1.52). Catalysed by phosphoserine aminotransferase: serC (Mal65_48660).
3. O-Phospho-L-serine => L-Serine. Reaction R00582. No gene is listed for this step.

Further reactions:
  Glycine <=> L-Serine. 5,10-Methylenetetrahydrofolate + Glycine + H2O <=> Tetrahydrofolate + L-Serine (R00945, EC 2.1.2.1). Catalysed by glycine hydroxymethyltransferase: glyA (Mal65_53590).
  L-Threonine <=> Glycine. L-Threonine <=> Glycine + Acetaldehyde (R00751, EC 4.1.2.48). Catalysed by threonine aldolase: ltaA (Mal65_46670).
  Sarcosine => Betaine. 2 S-Adenosyl-L-methionine + Sarcosine <=> 2 S-Adenosyl-L-homocysteine + Betaine (R10061, EC 2.1.1.157). Catalysed by sarcosine/dimethylglycine N-methyltransferase: Mal65_48970.
  Glycine <=> L-Allothreonine. L-Allothreonine <=> Glycine + Acetaldehyde (R06171, EC 4.1.2.48). Catalysed by threonine aldolase: ltaA.
  Glycine => N,N-Dimethylglycine. 2 S-Adenosyl-L-methionine + Glycine <=> 2 S-Adenosyl-L-homocysteine + N,N-Dimethylglycine (R10060, EC 2.1.1.156). Catalysed by glycine/sarcosine N-methyltransferase: Mal65_48980.
  L-Serine => Phosphatidylserine. CDP-diacylglycerol + L-Serine <=> CMP + Phosphatidylserine (R01800, EC 2.7.8.8). Catalysed by CDP-diacylglycerol---serine O-phosphatidyltransferase: Mal65_39030.
  L-Serine => L-Tryptophan. L-Serine + Indoleglycerol phosphate <=> L-Tryptophan + D-Glyceraldehyde 3-phosphate + H2O (R02722, EC 4.2.1.20). Catalysed by tryptophan synthase alpha chain: trpA (Mal65_41750); tryptophan synthase beta chain: trpB_2 (Mal65_46000); tryptophan synthase beta chain: trpB_1 (Mal65_35510).
  D-Glycerate <=> Hydroxypyruvate. D-Glycerate + NAD+ <=> Hydroxypyruvate + NADH + H+ (R01388, EC 1.1.1.29). Catalysed by glycerate dehydrogenase: hprA_2 (Mal65_20100).
  D-Glycerate => 2-Phospho-D-glycerate. D-Glycerate + ATP <=> 2-Phospho-D-glycerate + ADP (R08572, EC 2.7.1.165). Catalysed by glycerate 2-kinase: ttuD (Mal65_49870).
  2-Phospho-D-glycerate <=> 3-Phospho-D-glycerate (R01518, EC 5.4.2.12). Catalysed by 2,3-bisphosphoglycerate-independent phosphoglycerate mutase: gpmI (Mal65_41770); 2,3-bisphosphoglycerate-independent phosphoglycerate mutase: Mal65_23830.

Modules complete in this genome:
  Glycine cleavage system (M00621)
